GMP biosynthesis via salvage pathway in Aureimonas flava

Class: Purine metabolism. Proteins placed by automatic annotation (unreviewed entries).

Sub-pathway: GMP from guanine
Step 1 of 1: hypoxanthine phosphoribosyltransferase (EC 2.4.2.8); xanthine phosphoribosyltransferase (EC 2.4.2.22). Genes: gpt (D3218_08760, A0A3A1WT58)
  GMP + diphosphate = guanine + 5-phospho-alpha-D-ribose 1-diphosphate [RHEA:25424]
  IMP + diphosphate = hypoxanthine + 5-phospho-alpha-D-ribose 1-diphosphate [RHEA:17973]
  XMP + diphosphate = xanthine + 5-phospho-alpha-D-ribose 1-diphosphate [RHEA:10800]
